A KEGG organism pathway
Organism: Methylovorus sp. MP688 (Prokaryotes > Bacteria > Betaproteobacteria > Methylovorus)
Genes are placed on KEGG's reference pathway by orthology. The organism may not use every step.

[Reactions]
* L-Methionine => S-Adenosyl-L-methionine. Orthophosphate + Diphosphate + S-Adenosyl-L-methionine <=> ATP + L-Methionine + H2O (R00177, EC 2.5.1.6). Catalysed by S-adenosylmethionine synthetase: metK (MPQ_0187).
* 3-Dehydroshikimate => 3,5-Dehydroshikimate. 3-Dehydroshikimate + NADP+ <=> 3,5-Dehydroshikimate + NADPH + H+ (R12885, EC 1.1.1.25). Catalysed by shikimate dehydrogenase: aroE (MPQ_2436).

This pathway is Biosynthesis of various plant secondary metabolites - Methylovorus sp. MP688.
KEGG pathway mep00999
Class: Metabolism > Biosynthesis of other secondary metabolites
